OsNAC5_transcription_network_involved in drought and high salinity tolerance

Organism: Oryza sativa
Source: Plant Reactome R-OSA-9641042

Inferred computationally, by protein orthology, from the curated rice pathway; names of forms and residue numbers follow that pathway's proteins.

NAC proteins are plant-specific, transcription factors that are expressed in various developmental stages and tissues of the plant. Various NAC proteins such as, SNAC1 and OsNAC6 (Hu et al., 2006, 2008) are reported to increase drought and salt tolerance in rice plants. OsNAC5/ ONAC009/ ONAC071, a homolog of OsNAC6, is induced by abiotic stresses such as drought, high salinity and ABA (Takasaki et al., 2010). Transcription activation activity of OsNAC5, strengthens its position as an important player in stress tolerance. It is reported to enhance stress tolerance by upregulating the expression of stress-inducible rice genes, without affecting the growth patterns of transgenic rice plants. Microarray analysis of these stress-inducible genes depicts that most upregulated genes in the UBIpro::OsNAC5 transgenic plants are responsive to drought and high salinity (Takasaki et al., 2010).
Evidence (PubMed): 20632034, 16924117, 18273684

Part of: Responses to stimuli: abiotic stimuli and stresses

Steps (the source gives no order):

Reaction 1: Transcription of Cht3 gene in response to drought and high salinity
Inputs: Cht3 gene (LOC4342114)
Outputs: Cht3 transcript (Os06T0726100) (RNA)
Takes place in: nucleoplasm

Reaction 2: Transcription of ENODL18 gene in response to drought and high salinity
Inputs: ENODL18 gene (LOC4341858)
Outputs: ENODL18 transcript (Os06T0681200) (RNA)
Takes place in: nucleoplasm

Reaction 3: Transcription of LRR gene in response to drought and high salinity
Inputs: LRR gene (Os11g0606200)
Outputs: LRR transcript (Os11T0606200) (RNA)
Takes place in: nucleoplasm

Reaction 4: Transcription of Myb/SANT -like gene in response to drought and high salinity
Inputs: Myb/SANT-like gene (LOC4331576)
Outputs: Myb/SANT-like transcript (Os03T0141100) (RNA)
Takes place in: nucleoplasm

Reaction 5: Transcription of Nitrate reductase gene in response to drought and high salinity
Inputs: Nitrate reductase gene (LOC4330867)
Outputs: Nitrate reductase transcript (Os02T0770800) (RNA)
Takes place in: nucleoplasm

Reaction 6: Transcription of Os04g0121800 gene in response to drought and high salinity
Inputs: Os04g0121800 gene
Outputs: Os04g0121800 transcript (Os04T0121800) (RNA)
Takes place in: nucleoplasm

Reaction 7: Transcription of Os07g0108100 gene in response to drought and high salinity
Inputs: Os07g0108100 gene (LOC4342208)
Outputs: Os07g0108100 transcript (Os07T0108100) (RNA)
Takes place in: nucleoplasm

Reaction 8: Transcription of OsLEA3 gene in response to drought and high salinity
Inputs: OsLEA3 gene (LEA19)
Outputs: OsLEA3 transcript (Os05T0542500) (RNA)
Takes place in: nucleoplasm

Reaction 9: Transcription of OsNAC5 gene in response to drought and high salinity
Inputs: OsNAC5 gene (LOC4349963)
Outputs: OsNAC5 transcript (Os11T0184900) (RNA)
Takes place in: nucleoplasm

Reaction 10: Transcription of PGP224 gene in response to drought and high salinity
Inputs: Putative PGP224 gene (LOC4334663)
Outputs: Putative PGP224 transcript (Os03T0830500) (RNA)
Takes place in: nucleoplasm

Reaction 11: Transcription of Protein detoxification gene in response to drought and high salinity
Inputs: Protein detoxification gene (LOC4335602)
Outputs: Protein detoxification transcript (Os04T0373400) (RNA)
Takes place in: nucleoplasm

Reaction 12: Transcription of Putative RNA binding gene in response to drought and high salinity
Inputs: Putative RNA binding gene (Os12g0117700)
Outputs: Putative RNA binding transcript (Os12T0117700)
Takes place in: nucleoplasm

Reaction 13: Transcription of THI1 gene in response to drought and high salinity
Inputs: THI1 gene (LOC4343443)
Outputs: THI1 transcript (Os07T0529600) (RNA)
Takes place in: nucleoplasm

Reaction 14: Transcription of THIC gene in response to drought and high salinity
Inputs: THIC like gene (LOC4333719)
Outputs: THIC like transcript (Os03T0679700) (RNA)
Takes place in: nucleoplasm

Reaction 15: Transcription of p21 protein coding gene in response to drought and high salinity
Inputs: p21 protein coding gene (LOC4352857)
Outputs: p21 protein coding transcript (Os12T0630200) (RNA)
Takes place in: nucleoplasm
Activated by: OsNAC5 protein (NAC071)

Members (31): LEA19, LOC4330867, LOC4331576, LOC4333719, LOC4334663, LOC4335602, LOC4341858, LOC4342114, LOC4342208, LOC4343443, LOC4349963, LOC4352857, NAC071, Os02T0770800, Os03T0141100, Os03T0679700, Os03T0830500, Os04T0121800, Os04T0373400, Os04g0121800, Os05T0542500, Os06T0681200, Os06T0726100, Os07T0108100, Os07T0529600, Os11T0184900, Os11T0606200, Os11g0606200, Os12T0117700, Os12T0630200, Os12g0117700